Taurine and hypotaurine metabolism - Ruminiclostridium cellulolyticum
KEGG pathway cce00430
Organism: Ruminiclostridium cellulolyticum (Prokaryotes > Bacteria > Clostridia > Ruminiclostridium)
Projected from a reference pathway through KEGG orthologs, so not all of it need apply to this organism.
Class: Metabolism > Metabolism of other amino acids

[Phosphate acetyltransferase-acetate kinase pathway, acetyl-CoA => acetate (module M00579, complete in this genome)]
Step 1: Acetyl-CoA <=> Acetyl phosphate. Acetyl-CoA + Orthophosphate <=> CoA + Acetyl phosphate (R00230, EC 2.3.1.8). Catalysed by phosphate acetyltransferase: Ccel_2137.
Step 2: Acetyl phosphate <=> Acetate. ATP + Acetate <=> ADP + Acetyl phosphate (R00315, EC 2.7.2.1). Catalysed by acetate kinase: Ccel_2136.

[Further reactions]
  L-Cysteate => Taurine. L-Cysteate <=> Taurine + CO2 (R01682, EC 4.1.1.15). Catalysed by glutamate decarboxylase: Ccel_0981.
  3-Sulfino-L-alanine => Hypotaurine. 3-Sulfino-L-alanine <=> Hypotaurine + CO2 (R02466, EC 4.1.1.15). Catalysed by glutamate decarboxylase: Ccel_0981.

[Modules complete in this genome]
  Phosphate acetyltransferase-acetate kinase pathway, acetyl-CoA => acetate (M00579)
